# Protein modification > targeting peptide maturation > endomembrane system > site-2 protease (S2P)

Organism: Zea mays
Source: MapMan bin assignment (PLAZA 5.0)

Genes assigned to this bin (1):
- LOC100272369 (Peptidase M50 family protein)

Identifier: 18.11.1.3
Parent bin: Protein modification > targeting peptide maturation > endomembrane system
